Receptor: CCR2
Organism: Gallus gallus

Ligands in cell-cell communication lists:
- AvBD6: listed by ConnectomeDB2025; inferred from the human pair; PMID 20483750
- CCL17: listed by ConnectomeDB2025; inferred from the human pair; PMID 11264152, 12554737, 15207250, 12149192, 9195948, 10529171, 10770925, 9287323, 8530354, 9115216
- CCL4 (C-C motif chemokine 4 homolog): listed by ConnectomeDB2025; inferred from the human pair; PMID 11470772, 12554737
- CCLL4: listed by ConnectomeDB2025; inferred from the human pair; PMID 15207250
- CYTL1: listed by ConnectomeDB2025; inferred from the human pair; PMID 27084102
- MSMP: listed by ConnectomeDB2025; inferred from the human pair; PMID 28698550